MapMan bin: RNA processing > organelle machinery > ribonuclease activities > exoribonuclease (RNase R)
Species: Hordeum vulgare
Database: MapMan bin assignment (PLAZA 5.0)
Identifier: 16.11.1.2
Parent bin: RNA processing > organelle machinery > ribonuclease activities

Genes assigned to this bin (1):
- Horvu_MOREX_1H01G069500
